Organism: Micromonospora citrea. Proteins placed by automatic annotation (unreviewed entries).

Sub-pathway: GMP from XMP (L-Gln route)
Step 1 of 1: GMP synthase (glutamine-hydrolyzing) (EC 6.3.5.2). Genes: guaA (GA0070606_4082, A0A1C6VFM1)
  XMP + L-glutamine + ATP + H2O = GMP + L-glutamate + AMP + diphosphate + 2 H(+) [RHEA:11680]

Pathway: GMP biosynthesis (purine metabolism) in Micromonospora citrea.
